Organism: Lynx canadensis. Proteins placed by automatic annotation (unreviewed entries).

Sub-pathway: L-methionine from L-homocysteine (BhmT route)
Step 1 of 1: betaine--homocysteine S-methyltransferase (EC 2.1.1.5). Genes: BHMT (A0A667FMW8)
  L-homocysteine + glycine betaine = N,N-dimethylglycine + L-methionine [RHEA:22336]

Sub-pathway: L-methionine from L-homocysteine (MetH route)
Step 1 of 1: methionine synthase (EC 2.1.1.13). Genes: MTR (A0A667HR42)
  (6S)-5-methyl-5,6,7,8-tetrahydrofolate + L-homocysteine = (6S)-5,6,7,8-tetrahydrofolate + L-methionine [RHEA:11172]

Not placed at a step:
Other members. Genes: BHMT (A0A667FG35)

Pathway: L-methionine biosynthesis via de novo pathway (amino-acid biosynthesis) in Lynx canadensis.
